Protein homeostasis > proteolysis > serine-type peptidase activities > S8-class protease (subtilisin) families > protease (SBT6.1)
Sequoiadendron giganteum, MapMan bin assignment (PLAZA 5.0)

Identifier: 19.4.2.1.6
Parent bin: Protein homeostasis > proteolysis > serine-type peptidase activities > S8-class protease (subtilisin) families

Genes assigned to this bin (2):
- SEGI_28317
- SEGI_41546
